Lipoate biosynthesis in Porphyrobacter LM 6

Genome GCF_001720465.1 (Alphaproteobacteria); 2 of 3 orthologous groups present.

- LipA, Lipoate synthase (COG0320; EC 2.8.1.8): BG023_RS09720 (WP_069310270.1, 320 aa)
- LipB, Lipoate-protein ligase B (COG0321; EC 2.3.1.181): BG023_RS13900 (WP_069310967.1, 229 aa)
Not found in this genome: LplA (COG0095)
